Organism: Aurantiacibacter rhizosphaerae. Proteins placed by automatic annotation (unreviewed entries).

Member: L-erythrulose-1-phosphate isomerase (EC 5.3.1.33). Genes: tpiA (GRF63_08470, A0A844XDN3)
  L-erythrulose 1-phosphate = D-erythrulose 4-phosphate [RHEA:49588]

Pathway: erythritol degradation (carbohydrate metabolism) in Aurantiacibacter rhizosphaerae.
